MapMan bin: Chromatin organisation > post-translational histone modification > histone acetylation > NuA4 histone acetyltransferase complex > Piccolo module > component EAF6
Species: Oryza sativa ssp. indica
Database: MapMan bin assignment (PLAZA 5.0)
Identifier: 12.3.1.1.1.2
Parent bin: Chromatin organisation > post-translational histone modification > histone acetylation > NuA4 histone acetyltransferase complex > Piccolo module

Genes assigned to this bin (1):
- OsR498G0100488100.01
